Photosynthesis > photophosphorylation > chlororespiration > NADH dehydrogenase-like (NDH) complex > electron donor-binding subcomplex E > component NdhT
Physcomitrium patens, MapMan bin assignment (MapMan store resource 542)

Identifier: 1.1.8.1.5.2
Parent bin: Photosynthesis > photophosphorylation > chlororespiration > NADH dehydrogenase-like (NDH) complex > electron donor-binding subcomplex E

Genes assigned to this bin (1):
- pp3c16_11130v3.1
